4-aminobutanoate degradation in Saccharomyces arboricola H-6

Class: Amino-acid degradation. Proteins placed by automatic annotation (unreviewed entries).

Member: succinate-semialdehyde dehydrogenase (NAD(+)) (EC 1.2.1.24); succinate-semialdehyde dehydrogenase [NAD(P)(+)] (EC 1.2.1.16); succinate-semialdehyde dehydrogenase (NADP(+)) (EC 1.2.1.79). Genes: SU7_0125 (J8Q4I9)
  succinate semialdehyde + NAD(+) + H2O = succinate + NADH + 2 H(+) [RHEA:13217]
  succinate semialdehyde + NADP(+) + H2O = succinate + NADPH + 2 H(+) [RHEA:13213]
